DNA damage response > DNA repair polymerase activities > DNA polymerase kappa (POLK)
Selaginella moellendorffii, MapMan bin assignment (PLAZA 5.0)

Identifier: 14.2.3
Parent bin: DNA damage response > DNA repair polymerase activities

Genes assigned to this bin (1):
- SMO364G0103
